MapMan bin: Chromatin organisation > DNA methylation > RNA-directed DNA methylation (RdDM) pathway > auxiliary factor (MORC)
Species: Asparagus officinalis
Database: MapMan bin assignment (PLAZA 5.0)
Identifier: 12.5.1.2
Parent bin: Chromatin organisation > DNA methylation > RNA-directed DNA methylation (RdDM) pathway

Genes assigned to this bin (6):
evm.TU.AsparagusV1_01.198.V1.1, evm.TU.AsparagusV1_01.2667.V1.1, evm.TU.AsparagusV1_02.1162.V1.1, evm.TU.AsparagusV1_04.1510.V1.1, evm.TU.AsparagusV1_04.2239.V1.1, evm.TU.AsparagusV1_05.2610.V1.1
